One carbon pool by folate - Staphylococcus auricularis
KEGG pathway saul00670
Organism: Staphylococcus auricularis (Prokaryotes > Bacteria > Bacilli > Staphylococcus)
The steps and any description are KEGG's general ones. This genome's genes are matched to them by orthology.
Class: Metabolism > Metabolism of cofactors and vitamins

## C1-unit interconversion, prokaryotes (module M00140, complete in this genome)
1. Tetrahydrofolate <=> 5,10-Methylenetetrahydrofolate. 5,10-Methylenetetrahydrofolate + Glycine + H2O <=> Tetrahydrofolate + L-Serine (R00945, EC 2.1.2.1). Catalysed by glycine hydroxymethyltransferase: I6G39_03435.
2. 5,10-Methylenetetrahydrofolate <=> 5,10-Methenyltetrahydrofolate. 5,10-Methylenetetrahydrofolate + NADP+ <=> 5,10-Methenyltetrahydrofolate + NADPH (R01220, EC 1.5.1.5). Catalysed by methylenetetrahydrofolate dehydrogenase (NADP+) / methenyltetrahydrofolate cyclohydrolase: folD (I6G39_07940).
3. 5,10-Methenyltetrahydrofolate <=> 10-Formyltetrahydrofolate. 5,10-Methenyltetrahydrofolate + H2O <=> 10-Formyltetrahydrofolate + H+ (R01655, EC 3.5.4.9). Catalysed by methylenetetrahydrofolate dehydrogenase (NADP+) / methenyltetrahydrofolate cyclohydrolase: folD.
4. 10-Formyltetrahydrofolate <=> Tetrahydrofolate. Tetrahydrofolate + Formate + ATP <=> ADP + Orthophosphate + 10-Formyltetrahydrofolate (R00943, EC 6.3.4.3). Catalysed by formate--tetrahydrofolate ligase: I6G39_04990.

## Betaine biosynthesis, choline => betaine (module M00555, complete in this genome)
1. Choline => Betaine aldehyde. Choline + Acceptor <=> Betaine aldehyde + Reduced acceptor (R01025, EC 1.1.99.1). Catalysed by choline dehydrogenase: betA (I6G39_10185).
2. Betaine aldehyde => Betaine. Betaine aldehyde + NAD+ + H2O <=> Betaine + NADH + 2 H+ (R02565, EC 1.2.1.8). Catalysed by betaine-aldehyde dehydrogenase: betB (I6G39_10190). Alternatively: Betaine aldehyde + NADP+ + H2O <=> Betaine + NADPH + 2 H+ (R02566, EC 1.2.1.8). Catalysed by betaine-aldehyde dehydrogenase: betB.

## Further reactions
* L-Cystathionine => L-Cysteine. L-Cystathionine + H2O <=> L-Cysteine + Ammonia + 2-Oxobutanoate (R01001, EC 4.4.1.1). Catalysed by cystathionine gamma-lyase / homocysteine desulfhydrase: I6G39_10115.
* L-Methionine => S-Adenosyl-L-methionine. Orthophosphate + Diphosphate + S-Adenosyl-L-methionine <=> ATP + L-Methionine + H2O (R00177, EC 2.5.1.6). Catalysed by S-adenosylmethionine synthetase: I6G39_04740.
* 5-Methyltetrahydrofolate <=> Tetrahydrofolate. 5-Methyltetrahydrofolate + L-Homocysteine <=> Tetrahydrofolate + L-Methionine (R00946, EC 2.1.1.13). Catalysed by methionine synthase / methylenetetrahydrofolate reductase (NADH): I6G39_00745.
* Tetrahydrofolate <=> 5,10-Methylenetetrahydrofolate. [Protein]-S8-aminomethyldihydrolipoyllysine + Tetrahydrofolate <=> Dihydrolipoylprotein + 5,10-Methylenetetrahydrofolate + Ammonia (R04125, EC 2.1.2.10). Catalysed by glycine cleavage system T protein (aminomethyltransferase): gcvT (I6G39_05870).
* 5,10-Methylenetetrahydrofolate <=> Dihydrofolate. dUMP + 5,10-Methylenetetrahydrofolate <=> Dihydrofolate + dTMP (R02101, EC 2.1.1.45). Catalysed by thymidylate synthase: I6G39_06370.
* Dihydrofolate <=> Tetrahydrofolate. Tetrahydrofolate + NAD+ <=> Dihydrofolate + NADH + H+ (R00936, EC 1.5.1.3). Catalysed by dihydrofolate reductase: I6G39_06375.
* Dihydrofolate <=> Tetrahydrofolate. Tetrahydrofolate + NADP+ <=> Dihydrofolate + NADPH + H+ (R00939, EC 1.5.1.3). Catalysed by dihydrofolate reductase: I6G39_06375.
* 5,10-Methylenetetrahydrofolate => 5-Methyltetrahydrofolate. 5-Methyltetrahydrofolate + NAD+ <=> 5,10-Methylenetetrahydrofolate + NADH + H+ (R07168, EC 1.5.1.54). Catalysed by methionine synthase / methylenetetrahydrofolate reductase (NADH): I6G39_00745.
* 5,10-Methenyltetrahydrofolate => Folinic acid. Folinic acid <=> 5,10-Methenyltetrahydrofolate + H2O (R02300, EC 2.1.2.10). Catalysed by glycine cleavage system T protein (aminomethyltransferase): gcvT.
* Folinic acid => 5,10-Methenyltetrahydrofolate. ATP + Folinic acid + H+ <=> ADP + Orthophosphate + 5,10-Methenyltetrahydrofolate (R02301, EC 6.3.3.2). Catalysed by 5-formyltetrahydrofolate cyclo-ligase: I6G39_05805.
* 5,10-Methenyltetrahydrofolate => Tetrahydrofolate. 5'-Phosphoribosylglycinamide + 5,10-Methenyltetrahydrofolate + H2O <=> 5'-Phosphoribosyl-N-formylglycinamide + Tetrahydrofolate (R04326, EC 2.1.2.2). Catalysed by phosphoribosylglycinamide formyltransferase 1: purN (I6G39_07895).
* 10-Formyltetrahydrofolate <=> Tetrahydrofolate. 10-Formyltetrahydrofolate + 5'-Phosphoribosylglycinamide <=> Tetrahydrofolate + 5'-Phosphoribosyl-N-formylglycinamide (R04325, EC 2.1.2.2). Catalysed by phosphoribosylglycinamide formyltransferase 1: purN.
* 10-Formyltetrahydrofolate <=> Tetrahydrofolate. 10-Formyltetrahydrofolate + 1-(5'-Phosphoribosyl)-5-amino-4-imidazolecarboxamide <=> Tetrahydrofolate + 1-(5'-Phosphoribosyl)-5-formamido-4-imidazolecarboxamide (R04560, EC 2.1.2.3). Catalysed by phosphoribosylaminoimidazolecarboxamide formyltransferase / IMP cyclohydrolase: purH (I6G39_07890).
* Folate => Tetrahydrofolate. Tetrahydrofolate + 2 NAD+ <=> Folate + 2 NADH + 2 H+ (R00937, EC 1.5.1.3). Catalysed by dihydrofolate reductase: I6G39_06375.
* Folate => Tetrahydrofolate. Tetrahydrofolate + 2 NADP+ <=> Folate + 2 NADPH + 2 H+ (R00940, EC 1.5.1.3). Catalysed by dihydrofolate reductase: I6G39_06375.
* Folate <=> Dihydrofolate. Dihydrofolate + NAD+ <=> Folate + NADH + H+ (R02235, EC 1.5.1.3). Catalysed by dihydrofolate reductase: I6G39_06375.
* Folate <=> Dihydrofolate. Dihydrofolate + NADP+ <=> Folate + NADPH + H+ (R02236, EC 1.5.1.3). Catalysed by dihydrofolate reductase: I6G39_06375.

## Other genes on the map
* gcvPA (I6G39_05875): aminomethyl-transferring glycine dehydrogenase subunit GcvPA [K00282; EC 1.4.4.2]
* gcvPB (I6G39_05880): aminomethyl-transferring glycine dehydrogenase subunit GcvPB [K00283; EC 1.4.4.2]
* lpdA (I6G39_05960): dihydrolipoyl dehydrogenase [K00382; EC 1.8.1.4]
* lpdA (I6G39_07785): dihydrolipoyl dehydrogenase [K00382; EC 1.8.1.4]
* gcvH (I6G39_08760): glycine cleavage system protein GcvH [K02437]

## Modules complete in this genome
* C1-unit interconversion, prokaryotes (M00140)
* Betaine biosynthesis, choline => betaine (M00555)
* Glycine cleavage system (M00621)
